Pathway: Protein export - Desulfobulbus oralis
KEGG pathway deo03060
Organism: Desulfobulbus oralis (Prokaryotes > Bacteria > Thermodesulfobacteriota > Desulfobulbus)
Derived from the reference map by orthology, which does not show that the pathway is active here.
Class: Genetic Information Processing > Folding, sorting and degradation

[Genes]
- CAY53_10660: preprotein translocase subunit SecY [K03076]
- CAY53_10825: preprotein translocase subunit SecE [K03073]
- CAY53_04015: protein translocase subunit SecDF [K12257]
- CAY53_04325: preprotein translocase subunit YajC [K03210]
- CAY53_07575: membrane protein insertase YidC [K03217]
- CAY53_03940: preprotein translocase subunit SecA [K03070; EC 7.4.2.8]
- CAY53_04035: protein-export chaperone SecB [K03071]
- CAY53_06060: signal recognition particle protein [K03106; EC 3.6.5.4]
- ffs (CAY53_04365): signal recognition particle sRNA small type [K01983]
- CAY53_09870: signal recognition particle-docking protein FtsY [K03110]
- CAY53_07225: twin-arginine translocase TatA/TatE family subunit [K03116]
- CAY53_11620: hypothetical protein [K03117]
- CAY53_11625: twin-arginine translocase subunit TatC [K03118]
- CAY53_04430: preprotein translocase subunit TatC [K03118]
- CAY53_12070: signal peptidase I [K03100; EC 3.4.21.89]
- CAY53_04680: signal peptidase II [K03101; EC 3.4.23.36]
